Subunit: CACNG1
Organism: Homo sapiens

Predicted complexes listed under this subunit:
CACNG1, AACS [hu.MAP3]
CACNG1, MFSD1 [hu.MAP3]
CACNG1, TMEM222 [hu.MAP3]
CACNG1, AACS, MFSD1 [hu.MAP3]
CACNG1, AACS, TMEM222 [hu.MAP3]
CACNG1, TMEM222, MFSD1 [hu.MAP3]
CACNG1, ZC2HC1B, MFSD1 [hu.MAP3]
CACNG1, AACS, TMEM222, MFSD1 [hu.MAP3]
CACNG1, ZC2HC1B, TMEM222, MFSD1 [hu.MAP3]